D-alanine biosynthesis in Companilactobacillus suantsaicola

Class: Amino-acid biosynthesis. Proteins placed by automatic annotation (unreviewed entries).

Sub-pathway: D-alanine from L-alanine
Step 1 of 1: alanine racemase (EC 5.1.1.1). Genes: EGT49_06255 (A0A4Z0JLS1)
  L-alanine = D-alanine [RHEA:20249]
